RNA polymerase - Thermincola carboxydiphila
KEGG pathway tjr03020
Organism: Thermincola carboxydiphila (Prokaryotes > Bacteria > Clostridia > Thermincola)
Genes are placed on KEGG's reference pathway by orthology. The organism may not use every step.
Class: Genetic Information Processing > Transcription

Genes:
* TherJR_0288: DNA-directed RNA polymerase, beta subunit [K03043; EC 2.7.7.6]
* TherJR_0289: DNA-directed RNA polymerase, beta' subunit [K03046; EC 2.7.7.6]
* TherJR_0324: DNA-directed RNA polymerase, alpha subunit [K03040; EC 2.7.7.6]
* TherJR_1808: DNA-directed RNA polymerase, omega subunit [K03060; EC 2.7.7.6]
* TherJR_2923: DNA-directed RNA polymerase delta subunit [K03048]
